Chlorella Ohadii GEM (fayazsoleymani/c_ohadii_GEM): glucosylglycerol biosynthesis
Organism: Chlorella ohadii
3 reactions and 7 genes.
The model file names no subsystems; reactions are grouped by the subsystem or pathway that their identifiers have in BiGG, VMH, KEGG or MetaCyc, so a group may be only a fragment of its pathway.

1. glycerol-3-phosphate dehydrogenase_mitochondrion (GLYC3PDEHYDROGBIOSYN-RXN), EC 1.1.1.94
   H+ + NADH-P-OR-NOP + glycerone phosphate → NAD-P-OR-NOP + sn-glycerol 3-phosphate  (mitochondrion)
   Genes: KAI7838019.1 or KAI7837256.1

2. phosphoglucomutase;alpha-phosphoglucomutase (PHOSPHOGLUCMUT-RXN_r), EC 5.4.2.2
   D-glucopyranose-6-phosphate → alpha-D-glucopyranose 1-phosphate  (cytoplasm)
   Genes: KAI7841900.1 and KAI7844144.1

3. glucose 1-phosphate adenylyltransferase;ADP-glucose pyrophosphorylase;glucose-1-phosphate adenylyltransferase_cytoplasm (GLUC1PADENYLTRANS-RXN), EC 2.7.7.27
   alpha-D-glucopyranose 1-phosphate + H+ + ATP → diphosphate + ADP-alpha-D-glucose  (cytoplasm)
   Genes: KAI7839496.1 and KAI7842730.1 and KAI7843515.1